Pyrimidine metabolism in Desulfotomaculum reducens MI 1
Subsystem of EMBL GEMs Desulfotomaculum reducens MI 1, a genome-scale metabolic model of Desulfotomaculum reducens MI 1. It holds 3 reactions and 3 genes.
The model file names no subsystems; reactions are grouped by the subsystem or pathway that their identifiers have in BiGG, VMH, KEGG or MetaCyc, so a group may be only a fragment of its pathway.

1. DCMP deaminase (DCMPDA), EC 3.5.4.12
   DCMP + H+ + H2O <-> DUMP + Ammonium  (cytosol)
   Genes: WP_011879451.1

2. Pyrimidine-nucleoside phosphorylase (cytosine) (PYNP1), EC 2.4.2.2
   Cytosine + Alpha-D-Ribose 1-phosphate -> Cytidine + Phosphate  (cytosol)
   Genes: WP_011877462.1

3. Uridine kinase (ITP:Uridine) (URIK3), EC 2.7.1.48
   ITP + Uridine -> H+ + IDP + UMP  (cytosol)
   Genes: WP_011876435.1